Pathway: Exopolysaccharide biosynthesis - Parascardovia denticolens
KEGG pathway pdo00543
Organism: Parascardovia denticolens (Prokaryotes > Bacteria > Actinomycetota > Parascardovia)
Derived from the reference map by orthology, which does not show that the pathway is active here.
Class: Metabolism > Glycan biosynthesis and metabolism

## Genes
  PSDT_1079: putative undecaprenyl-phosphate alpha-N-acetylglucosaminyltransferase [K02851; EC 2.7.8.33, 2.7.8.35]
  PSDT_0207: putative glycosyltransferase [K11936; EC 2.4.1.-]
  PSDT_1513: putative serine acetyltransferase [K00640; EC 2.3.1.30]
